Urea cycle in Smittium megazygosporum

Class: Nitrogen metabolism. Proteins placed by automatic annotation (unreviewed entries).

Sub-pathway: L-ornithine and urea from L-arginine
Step 1 of 1: arginase (EC 3.5.3.1). Genes: BB560_003664 (A0A2T9ZBG4)
  L-arginine + H2O = urea + L-ornithine [RHEA:20569]
